A KEGG organism pathway
Organism: Pseudomonas stagnisoli (Prokaryotes > Bacteria > other Gammaproteobacteria > Pseudomonas)
Derived from the reference map by orthology, which does not show that the pathway is active here.
Only part of this genome's gene assignments is listed here.

Reactions:
- Acetyl-CoA <=> Acetyl phosphate. Acetyl-CoA + Orthophosphate <=> CoA + Acetyl phosphate (R00230, EC 2.3.1.8). Catalysed by phosphate acetyltransferase: pta (ACOAPY_15805).

This pathway is Taurine and hypotaurine metabolism - Pseudomonas stagnisoli.
KEGG pathway pstp00430
Class: Metabolism > Metabolism of other amino acids
